DTDP-L-rhamnose biosynthesis in Rickettsia peacockii str. Rustic

Class: Carbohydrate biosynthesis. Proteins placed by automatic annotation (unreviewed entries).

Member: dTDP-4-dehydrorhamnose reductase (EC 1.1.1.133). Genes: RPR_07025 (C4K2R8)
  dTDP-beta-L-rhamnose + NADP(+) = dTDP-4-dehydro-beta-L-rhamnose + NADPH + H(+) [RHEA:21796]
